Organism: Marinithermofilum abyssi. Proteins placed by automatic annotation (unreviewed entries).

Sub-pathway: 1,4-dihydroxy-2-naphthoate from chorismate
Step 1 of 7: isochorismate synthase (EC 5.4.4.2). Genes: menF (GCM10011571_29730, A0A8J2VIW7)
  chorismate = isochorismate [RHEA:18985]
Step 2 of 7: 2-succinyl-5-enolpyruvyl-6-hydroxy-3-cyclohexene-1-carboxylic-acid synthase (EC 2.2.1.9). Genes: menD (GCM10011571_29740, A0A8J2Y9L1)
  isochorismate + 2-oxoglutarate + H(+) = 5-enolpyruvoyl-6-hydroxy-2-succinyl-cyclohex-3-ene-1-carboxylate + CO2 [RHEA:25593]
Step 3 of 7: 2-succinyl-6-hydroxy-2,4-cyclohexadiene-1-carboxylate synthase (EC 4.2.99.20). Genes: menH (GCM10011571_29750, A0A8J2VHY7)
  5-enolpyruvoyl-6-hydroxy-2-succinyl-cyclohex-3-ene-1-carboxylate = (1R,6R)-6-hydroxy-2-succinyl-cyclohexa-2,4-diene-1-carboxylate + pyruvate [RHEA:25597]
Step 4 of 7: o-succinylbenzoate synthase (EC 4.2.1.113). Genes: menC (GCM10011571_29780, A0A8J2YEK9)
  (1R,6R)-6-hydroxy-2-succinyl-cyclohexa-2,4-diene-1-carboxylate = 2-succinylbenzoate + H2O [RHEA:10196]
Step 5 of 7: o-succinylbenzoate--CoA ligase (EC 6.2.1.26). Genes: menE (GCM10011571_29770, A0A8J2YDE4)
  2-succinylbenzoate + ATP + CoA = 2-succinylbenzoyl-CoA + AMP + diphosphate [RHEA:17009]
Step 6 of 7: 1,4-dihydroxy-2-naphthoyl-CoA synthase (EC 4.1.3.36). Genes: menB (GCM10011571_29760, A0A8J2VEE9)
  2-succinylbenzoyl-CoA + H(+) = 1,4-dihydroxy-2-naphthoyl-CoA + H2O [RHEA:26562]

Pathway: 1,4-dihydroxy-2-naphthoate biosynthesis (quinol/quinone metabolism) in Marinithermofilum abyssi.
